L-histidine degradation into L-glutamate in Vreelandella nigrificans

Class: Amino-acid degradation. Proteins placed by automatic annotation (unreviewed entries).

Sub-pathway: N-formimidoyl-L-glutamate from L-histidine
Step 1 of 3: histidine ammonia-lyase (EC 4.3.1.3). Genes: hutH (CPA45_16355, A0A2A4HK89)
  L-histidine = trans-urocanate + NH4(+) [RHEA:21232]
Step 2 of 3: urocanate hydratase (EC 4.2.1.49). Genes: hutU (CPA45_16340, A0A2A4HI71)
  4-imidazolone-5-propanoate = trans-urocanate + H2O [RHEA:13101]
Step 3 of 3: imidazolonepropionase (EC 3.5.2.7). Genes: hutI (CPA45_16330, A0A2A4HIJ9)
  4-imidazolone-5-propanoate + H2O = N-formimidoyl-L-glutamate [RHEA:23660]

Sub-pathway: L-glutamate from N-formimidoyl-L-glutamate (hydrolase route)
Step 1 of 1: formimidoylglutamase (EC 3.5.3.8). Genes: hutG (CPA45_16335, A0A2A4HKH7)
  N-formimidoyl-L-glutamate + H2O = formamide + L-glutamate [RHEA:22492]
